Tetrahydrofolate interconversion in Catalinimonas alkaloidigena

Class: One-carbon metabolism. Proteins placed by automatic annotation (unreviewed entries).

Member: glycine hydroxymethyltransferase (EC 2.1.2.1). Genes: glyA (SAMN05421823_103357, A0A1G9E5K7)
  (6R)-5,10-methylene-5,6,7,8-tetrahydrofolate + glycine + H2O = (6S)-5,6,7,8-tetrahydrofolate + L-serine [RHEA:15481]
Member: methylenetetrahydrofolate reductase (NADH) (EC 1.5.1.54); methylenetetrahydrofolate reductase [NAD(P)H] (EC 1.5.1.20). Genes: SAMN05421823_101523 (A0A1G8XZF5)
  (6S)-5-methyl-5,6,7,8-tetrahydrofolate + NAD(+) = (6R)-5,10-methylene-5,6,7,8-tetrahydrofolate + NADH + H(+) [RHEA:19821]
Member: methylenetetrahydrofolate dehydrogenase (NADP(+)) (EC 1.5.1.5); methenyltetrahydrofolate cyclohydrolase (EC 3.5.4.9). Genes: folD (SAMN05421823_104249, A0A1G9GXU2)
  (6R)-5,10-methylene-5,6,7,8-tetrahydrofolate + NADP(+) = (6R)-5,10-methenyltetrahydrofolate + NADPH [RHEA:22812]
  (6R)-5,10-methenyltetrahydrofolate + H2O = (6R)-10-formyltetrahydrofolate + H(+) [RHEA:23700]
